Protein sumoylation in Arabidopsis lyrata subsp. lyrata

Class: Protein modification. Proteins placed by automatic annotation (unreviewed entries).

Other members. Genes: ARALYDRAFT_897788 (D7L3Z5), ARALYDRAFT_665255 (D7LNP2), ARALYDRAFT_496189 (D7MTU4)
